16S rRNA modification in Plantibacter sp. PA-3-X8

Genome GCF_003856975.1 (Actinomycetota); 11 of 16 orthologous groups present.

- RsmA, 16S rRNA A1518 and A1519 N6-dimethyltransferase RsmA/KsgA/DIM1 (COG0030; EC 2.1.1.182): EAO79_RS10515 (WP_124768943.1, 283 aa)
- RsmB, 16S rRNA C967 or C1407 C5-methylase, RsmB/RsmF family (COG0144; EC 2.1.1.176): EAO79_RS13935 (WP_124770181.1, 459 aa)
- RsmC, 16S rRNA G1207 or 23S rRNA G1835 methylase RsmC/RlmG (COG2813; EC 2.1.1.172;EC 2.1.1.174): EAO79_RS07440 (WP_124768579.1, 399 aa), EAO79_RS15400 (WP_124769507.1, 207 aa)
- RsmD, 16S rRNA G966 N2-methylase RsmD (COG0742; EC 2.1.1.171): EAO79_RS11780 (WP_124769089.1, 190 aa)
- RsmE, 16S rRNA U1498 N3-methylase RsmE (COG1385; EC 2.1.1.193): EAO79_RS12760 (WP_124769211.1, 245 aa)
- RsmG, 16S rRNA G527 N7-methylase RsmG (COG0357; EC 2.1.1.170): EAO79_RS03675 (WP_124767831.1, 213 aa)
- RmsH, 16S rRNA C1402 N4-methylase RsmH (COG0275; EC 2.1.1.199): EAO79_RS14595 (WP_124769406.1, 317 aa)
- RsmI, 16S rRNA C1402 (ribose-2'-O) methylase RsmI (COG0313; EC 2.1.1.198): EAO79_RS10500 (WP_124768941.1, 285 aa)
- RimM, 16S rRNA maturation factor RimM (COG0806): EAO79_RS11870 (WP_240043911.1, 215 aa)
- RsuA, 16S rRNA U516 or 23S rRNA U2605 pseudouridylate synthase RsuA (COG1187; EC 5.4.99.19): EAO79_RS15130 (WP_124769476.1, 273 aa)
- YbeY, 16S rRNA maturation RNase YbeY (COG0319): EAO79_RS12775 (WP_064293631.1, 155 aa)
Not found in this genome: IMP4 (COG2136), Nop10 (COG2260), Tsr3 (COG2042), GAR1 (COG3277), RlmE (COG0293)
